EMBL GEMs Fervidobacterium nodosum Rt17 B1: Nucleotide Salvage Pathway
Organism: Fervidobacterium nodosum Rt17 B1
83 reactions and 40 genes.
The model file names no subsystems; reactions are grouped by the subsystem or pathway that their identifiers have in BiGG, VMH, KEGG or MetaCyc, so a group may be only a fragment of its pathway.

- AMP + ATP <-> 2 ADP in the cytosol. Adenylate kinase (EC 2.7.4.3), encoded by WP_011994277.1.
- AMP + GTP <-> ADP + GDP in the cytosol. Adentylate kinase (GTP) (EC 2.7.4.4), encoded by WP_011994803.1.
- ATP -> CAMP + Diphosphate in the cytosol. Adenylate cyclase (EC 4.6.1.1), no gene assigned.
- CAMP + H2O -> AMP + H+ in the cytosol. 3',5'-cyclic-nucleotide phosphodiesterase (EC 3.1.4.53), encoded by WP_011993657.1.
- ATP + H+ + H2O -> ITP + Ammonium in the cytosol. ATP amine hydrolysis (spontaneous) (EC 3.5.4.18), spontaneous (no gene).
- H2O + ITP -> H+ + IDP + Phosphate in the cytosol. Nucleoside-triphosphatase (ITP) (EC 3.6.1.5), encoded by WP_041257246.1.
- H2O + ITP -> H+ + IMP + Diphosphate in the cytosol. Nucleoside triphosphate pyrophosphorylase (itp) (EC 3.6.1.8), encoded by WP_011994674.1.
- H2O + IMP -> Inosine + Phosphate in the cytosol. 5'-nucleotidase (IMP) (EC 3.1.3.5), encoded by WP_011993813.1 or WP_011994118.1.
- Inosine + Phosphate <-> Hypoxanthine + Alpha-D-Ribose 1-phosphate in the cytosol. Purine-nucleoside phosphorylase (Inosine) (EC 2.4.2.15), encoded by WP_011993452.1 or WP_011993558.1.
- Hypoxanthine + 5-Phospho-alpha-D-ribose 1-diphosphate -> IMP + Diphosphate in the cytosol. Hypoxanthine phosphoribosyltransferase (Hypoxanthine) (EC 2.4.2.8), encoded by WP_083756829.1.
- Deoxyinosine + Phosphate <-> 2-Deoxy-D-ribose 1-phosphate + Hypoxanthine in the cytosol. Purine-nucleoside phosphorylase (Deoxyinosine) (EC 2.4.2.4), encoded by WP_011993452.1.
- Deoxyuridine + Phosphate <-> 2-Deoxy-D-ribose 1-phosphate + Uracil in the cytosol. Deoxyuridine phosphorylase (EC 2.4.2.4), encoded by WP_011993452.1.
- Deoxyadenosine + Phosphate <-> 2-Deoxy-D-ribose 1-phosphate + Adenine in the cytosol. Purine-nucleoside phosphorylase (Deoxyadenosine) (EC 2.4.2.1), encoded by WP_011993452.1 or WP_011993558.1.
- Deoxyguanosine + Phosphate <-> 2-Deoxy-D-ribose 1-phosphate + Guanine in the cytosol. Purine-nucleoside phosphorylase (Deoxyguanosine) (EC 2.4.2.4), encoded by WP_011993452.1 or WP_011993558.1.
- Phosphate + Thymidine <-> 2-Deoxy-D-ribose 1-phosphate + Thymine in the cytosol. Thymidine phosphorylase (EC 2.4.2.4), encoded by WP_011994636.1.
- Guanine + 5-Phospho-alpha-D-ribose 1-diphosphate -> GMP + Diphosphate in the cytosol. Guanine phosphoribosyltransferase (EC 2.4.2.8), encoded by WP_011994041.1.
- ATP + GMP <-> ADP + GDP in the cytosol. Guanylate kinase (GMP:ATP) (EC 2.7.4.8), encoded by WP_011994803.1.
- GMP + H2O -> Guanosine + Phosphate in the cytosol. 5'-nucleotidase (GMP) (EC 3.1.3.5), encoded by WP_011993813.1 or WP_011993967.1 or WP_011994118.1.
- Guanosine + Phosphate <-> Guanine + Alpha-D-Ribose 1-phosphate in the cytosol. Purine-nucleoside phosphorylase (Guanosine) (EC 2.4.2.15), encoded by WP_011993452.1 or WP_011993558.1.
- Adenosine + Phosphate <-> Adenine + Alpha-D-Ribose 1-phosphate in the cytosol. Purine-nucleoside phosphorylase (Adenosine) (EC 2.4.2.1), encoded by WP_011993452.1 or WP_011993558.1.
- Adenine + H+ + H2O -> Hypoxanthine + Ammonium in the cytosol. Adenine deaminase (EC 3.5.4.2), encoded by WP_041257055.1.
- Adenine + 5-Phospho-alpha-D-ribose 1-diphosphate -> AMP + Diphosphate in the cytosol. Adenine phosphoribosyltransferase (EC 2.4.2.8), encoded by WP_011994041.1.
- Phosphate + Xanthosine <-> Alpha-D-Ribose 1-phosphate + Xanthine in the cytosol. Purine-nucleoside phosphorylase (Xanthosine) (EC 2.4.2.1), encoded by WP_011993452.1.
- 5-Phospho-alpha-D-ribose 1-diphosphate + Xanthine -> Diphosphate + Xanthosine 5'-phosphate in the cytosol. Xanthine phosphoribosyltransferase (EC 2.4.2.8), encoded by WP_083756829.1.
- H2O + Xanthosine 5'-phosphate -> Phosphate + Xanthosine in the cytosol. 5'-nucleotidase (XMP) (EC 3.1.3.5), encoded by WP_011993813.1 or WP_011993967.1 or WP_011994118.1.
- 5-Phospho-alpha-D-ribose 1-diphosphate + Uracil -> Diphosphate + UMP in the cytosol. Uracil phosphoribosyltransferase (EC 2.4.2.9), encoded by WP_011993468.1 or WP_011994067.1.
- H2O + UMP -> Phosphate + Uridine in the cytosol. 5'-nucleotidase (UMP) (EC 3.1.3.5), encoded by WP_011993813.1 or WP_011993967.1 or WP_011994118.1.
- ATP + Uridine -> ADP + H+ + UMP in the cytosol. Uridine kinase  ATPUridine (EC 2.7.1.48), encoded by WP_011993324.1 or WP_011993638.1.
- ATP + UMP <-> ADP + UDP in the cytosol. UMP kinase (EC 2.7.4.4), encoded by WP_011993997.1 or WP_011994389.1.
- GTP + Uridine -> GDP + H+ + UMP in the cytosol. Uridine kinase (GTP:Uridine) (EC 2.7.1.48), encoded by WP_011993324.1 or WP_011993638.1.
- ATP + CMP <-> ADP + CDP in the cytosol. Cytidylate kinase (CMP) (EC 2.7.4.25), encoded by WP_011993997.1 or WP_011994389.1.
- ATP + CDP <-> ADP + CTP in the cytosol. Nucleoside-diphosphate kinase (ATP:CDP) (EC 2.7.4.6), encoded by WP_011993232.1.
- CTP + H2O -> CDP + H+ + Phosphate in the cytosol. Nucleoside-triphosphatase (CTP) (EC 3.6.1.5), encoded by WP_041257246.1.
- CDP + Reduced thioredoxin -> DCDP + H2O + Oxidized thioredoxin in the cytosol. Ribonucleoside-diphosphate reductase (CDP) (EC 1.17.4.1), encoded by WP_011993606.1.
- ATP + DCMP <-> ADP + DCDP in the cytosol. Cytidylate kinase (dCMP) (EC 2.7.4.25), encoded by WP_011993997.1 or WP_011994389.1.
- ATP + DCDP <-> ADP + DCTP in the cytosol. Nucleoside-diphosphate kinase (ATP:dCDP) (EC 2.7.4.6), encoded by WP_011993232.1.
- DCTP + H2O -> DCMP + H+ + Diphosphate in the cytosol. Nucleoside triphosphate pyrophosphorylase (dctp) (EC 3.6.1.65), encoded by WP_011994180.1 or WP_011994531.1.
- DCMP + H2O -> Deoxycytidine + Phosphate in the cytosol. 5'-nucleotidase (dCMP) (EC 3.1.3.89), encoded by WP_011993967.1 or WP_011994118.1.
- Deoxycytidine + H+ + H2O -> Deoxyuridine + Ammonium in the cytosol. Deoxycytidine deaminase (EC 3.5.4.5), encoded by WP_011994166.1.
- ATP + Deoxyuridine -> ADP + DUMP + H+ in the cytosol. Deoxyuridine kinase (ATP:Deoxyuridine) (EC 2.7.1.21), encoded by WP_011993968.1.
- DUMP + H2O -> Deoxyuridine + Phosphate in the cytosol. 5'-nucleotidase (dUMP) (EC 3.1.3.89), encoded by WP_011993967.1 or WP_011994118.1.
- ATP + DUMP <-> ADP + DUDP in the cytosol. Uridylate kinase (dUMP) (EC 2.7.4.9), encoded by WP_011993997.1 or WP_011994389.1.
- ATP + DUDP <-> ADP + DUTP in the cytosol. Nucleoside-diphosphate kinase (ATP:dUDP) (EC 2.7.4.6), encoded by WP_011993232.1.
- DUTP + H2O -> DUMP + H+ + Diphosphate in the cytosol. DUTP diphosphatase (EC 3.6.1.23), encoded by WP_011994180.1 or WP_011994531.1.
- CTP + H2O -> CMP + H+ + Diphosphate in the cytosol. Nucleoside triphosphate pyrophosphorylase (ctp) (EC 3.6.1.8), encoded by WP_011994180.1.
- CTP + Reduced thioredoxin -> DCTP + H2O + Oxidized thioredoxin in the cytosol. Ribonucleoside triphosphate reductase  CTP (EC 1.17.4.2), encoded by WP_011994406.1.
- 2 GTP -> 2 Diphosphate + Cyclic diguanosine monophosphate in the cytosol. Diguanylate cyclase, encoded by WP_011993203.1 or WP_011993259.1 or WP_011993455.1 or WP_011993657.1 or WP_011993770.1 or WP_011994129.1 or WP_011994168.1 or WP_011994235.1 or WP_011994832.1 or WP_083756804.1.
- GTP + H+ + H2O -> Ammonium + XTP in the cytosol. GTP amine hydrolysis (spontaneous), spontaneous (no gene).
- H2O + XTP -> H+ + Diphosphate + Xanthosine 5'-phosphate in the cytosol. Nucleoside triphosphate pyrophosphorylase (xtp) (EC 3.6.1.66), encoded by WP_011994674.1.
- H2O + 5-Phosphoguanylyl(3->5)guanosine -> 2 GMP + H+ in the cytosol. Linear diguanylate phosphodiesterase, no gene assigned.
- ATP + GDP <-> ADP + GTP in the cytosol. Nucleoside-diphosphate kinase (ATP:GDP) (EC 2.7.4.6), encoded by WP_011993232.1.
- ATP + UDP <-> ADP + UTP in the cytosol. Nucleoside-diphosphate kinase (ATP:UDP) (EC 2.7.4.6), encoded by WP_011993232.1.
- H2O + UTP -> H+ + Diphosphate + UMP in the cytosol. Nucleoside triphosphate pyrophosphorylase (utp) (EC 3.6.1.8), encoded by WP_011994180.1.
- Reduced thioredoxin + UTP -> DUTP + H2O + Oxidized thioredoxin in the cytosol. Ribonucleoside triphosphate reductase  UTP (EC 1.17.4.2), encoded by WP_011994406.1.
- ATP + H+ + Nicotinate D-ribonucleotide <-> Deamino-NAD+ + Diphosphate in the cytosol. Nicotinate-nucleotide adenylyltransferase (EC 2.7.7.18), encoded by WP_011993552.1.
- CMP + H2O -> Cytidine + Phosphate in the cytosol. 5'-nucleotidase (CMP) (EC 3.1.3.91), encoded by WP_011993813.1 or WP_011993967.1 or WP_011994118.1.
- Cytidine + H+ + H2O -> Ammonium + Uridine in the cytosol. Cytidine deaminase (EC 3.5.4.5), encoded by WP_011994166.1.
- ATP + Cytidine -> ADP + CMP + H+ in the cytosol. ATP:cytidine 5'-phosphotransferase (EC 2.7.1.48), encoded by WP_011993638.1.
- Cytidine + GTP -> CMP + GDP + H+ in the cytosol. Cytidine kinase (GTP) (EC 2.7.1.48), encoded by WP_011993324.1 or WP_011993638.1.
- AMP + H2O -> Adenosine + Phosphate in the cytosol. 5'-nucleotidase (AMP) (EC 3.1.3.5), encoded by WP_011993813.1 or WP_011993967.1 or WP_011994118.1.
- Adenosine + H+ + H2O -> Inosine + Ammonium in the cytosol. Adenosine deaminase (EC 3.5.4.4), encoded by WP_011993531.1.
- GTP + H2O -> GDP + H+ + Phosphate in the cytosol. Nucleoside-triphosphatase (GTP) (EC 3.6.5.6), encoded by WP_041257246.1.
- GTP + H2O -> GMP + H+ + Diphosphate in the cytosol. Nucleoside triphosphate pyrophosphorylase (gtp) (EC 3.6.1.8), encoded by WP_011993766.1 or WP_011994180.1.
- ATP + H2O -> AMP + H+ + Diphosphate in the cytosol. Nucleoside triphosphate pyrophosphorylase (atp) (EC 3.6.1.8), encoded by WP_011994180.1.
- ADP + Reduced thioredoxin -> DADP + H2O + Oxidized thioredoxin in the cytosol. Ribonucleoside-diphosphate reductase (ADP) (EC 1.17.4.1), encoded by WP_011993606.1.
- ATP + DADP <-> ADP + DATP in the cytosol. Nucleoside-diphosphate kinase (ATP:dADP) (EC 2.7.4.6), encoded by WP_011993232.1.
- DATP + H+ + H2O -> DITP + Ammonium in the cytosol. DATP amine hydrolysis (spontaneous), spontaneous (no gene).
- DITP + H2O -> DIMP + H+ + Diphosphate in the cytosol. Nucleoside triphosphate pyrophosphorylase (ditp) (EC 3.6.1.66), encoded by WP_011994674.1.
- DIMP + H2O -> Deoxyinosine + Phosphate in the cytosol. 5'-nucleotidase (dIMP), no gene assigned.
- DATP + H2O -> DAMP + H+ + Diphosphate in the cytosol. Nucleoside triphosphate pyrophosphorylase (datp) (EC 3.6.1.19), encoded by WP_011994180.1.
- DAMP + H2O -> Deoxyadenosine + Phosphate in the cytosol. 5'-nucleotidase (dAMP) (EC 3.1.3.89), encoded by WP_011993967.1 or WP_011994118.1.
- GDP + Reduced thioredoxin -> DGDP + H2O + Oxidized thioredoxin in the cytosol. Ribonucleoside-diphosphate reductase (GDP) (EC 1.17.4.1), encoded by WP_011993606.1.
- ATP + DGDP <-> ADP + DGTP in the cytosol. Nucleoside-diphosphate kinase (ATP:dGDP) (EC 2.7.4.6), encoded by WP_011993232.1.
- DGTP + H2O -> DGMP + H+ + Diphosphate in the cytosol. Nucleoside triphosphate pyrophosphorylase (dgtp) (EC 3.6.1.19), encoded by WP_011993766.1 or WP_011994180.1.
- DGMP + H2O -> Deoxyguanosine + Phosphate in the cytosol. 5'-nucleotidase (dGMP) (EC 3.1.3.89), encoded by WP_011993967.1 or WP_011994118.1.
- Reduced thioredoxin + UDP -> DUDP + H2O + Oxidized thioredoxin in the cytosol. Ribonucleoside-diphosphate reductase (UDP) (EC 1.17.4.1), encoded by WP_011993606.1.
- ATP + Reduced thioredoxin -> DATP + H2O + Oxidized thioredoxin in the cytosol. Ribonucleoside triphosphate reductase  ATP (EC 1.17.4.2), encoded by WP_011994406.1.
- GTP + Reduced thioredoxin -> DGTP + H2O + Oxidized thioredoxin in the cytosol. Ribonucleoside triphosphate reductase  GTP (EC 1.17.4.2), encoded by WP_011994406.1.
- ATP + DTMP <-> ADP + DTDP in the cytosol. DTMP kinase (EC 2.7.4.9), encoded by WP_011993870.1.
- ATP + DTDP <-> ADP + DTTP in the cytosol. Nucleoside-diphosphate kinase (ATP:dTDP) (EC 2.7.4.6), encoded by WP_011993232.1.
- DTTP + H2O -> DTMP + H+ + Diphosphate in the cytosol. Nucleoside triphosphate pyrophosphorylase (dttp) (EC 3.6.1.19), encoded by WP_011994180.1 or WP_011994531.1.
- DTMP + H2O -> Phosphate + Thymidine in the cytosol. 5'-nucleotidase (dTMP) (EC 3.1.3.89), encoded by WP_011993967.1 or WP_011994118.1.
- ATP + Thymidine -> ADP + DTMP + H+ in the cytosol. Thymidine kinase (ATP:thymidine) (EC 2.7.1.21), encoded by WP_011993968.1.

Genes: WP_011993531.1, WP_041257055.1, WP_011994277.1, WP_011994803.1, WP_011994041.1, WP_011994166.1, WP_011993638.1, WP_011993324.1, WP_011993997.1, WP_011994389.1, WP_011993203.1, WP_011993259.1, WP_011993455.1, WP_011993657.1, WP_011993770.1, WP_011994129.1, WP_011994168.1, WP_011994235.1, WP_011994832.1, WP_083756804.1, WP_011993870.1, WP_011993968.1, WP_011993452.1, WP_011994180.1, WP_011994531.1, WP_083756829.1, WP_011993232.1, WP_011993552.1, WP_011993967.1, WP_011994118.1, WP_011993813.1, WP_041257246.1, WP_011993766.1, WP_011994674.1, WP_011993558.1, WP_011993606.1, WP_011994406.1, WP_011994636.1, WP_011993468.1, WP_011994067.1